# Propanoate metabolism - Sulfurospirillum deleyianum
KEGG pathway sdl00640
Organism: Sulfurospirillum deleyianum (Prokaryotes > Bacteria > Campylobacterota > Sulfurospirillum)
Projected from a reference pathway through KEGG orthologs, so not all of it need apply to this organism.
Class: Metabolism > Carbohydrate metabolism

[Reactions]
- (Z)-But-2-ene-1,2,3-tricarboxylate <=> (2S,3R)-3-Hydroxybutane-1,2,3-tricarboxylate. (2S,3R)-3-Hydroxybutane-1,2,3-tricarboxylate <=> (Z)-But-2-ene-1,2,3-tricarboxylate + H2O (R04425, EC 4.2.1.99). Catalysed by aconitate hydratase 2 / 2-methylisocitrate dehydratase: Sdel_0970.
- Propanoyl-CoA <=> Propionyladenylate. Propionyladenylate + CoA <=> AMP + Propanoyl-CoA (R00926, EC 6.2.1.1). Catalysed by acetyl-CoA synthetase: Sdel_1576.
- Propionyladenylate <=> Propanoate. ATP + Propanoate <=> Diphosphate + Propionyladenylate (R01354, EC 6.2.1.1). Catalysed by acetyl-CoA synthetase: Sdel_1576.
- Propanoyl phosphate <=> Propanoyl-CoA. Propanoyl-CoA + Orthophosphate <=> Propanoyl phosphate + CoA (R00921, EC 2.3.1.8). Catalysed by phosphate acetyltransferase: Sdel_1045.
- Propanoate <=> Propanoyl phosphate. ATP + Propanoate <=> ADP + Propanoyl phosphate (R01353, EC 2.7.2.1). Catalysed by acetate kinase: Sdel_1044.
- Acetyl-CoA => Malonyl-CoA. ATP + Acetyl-CoA + HCO3- <=> ADP + Orthophosphate + Malonyl-CoA (R00742, EC 6.4.1.2). Catalysed by acetyl-CoA carboxylase, biotin carboxylase subunit: Sdel_2198; acetyl-CoA carboxylase carboxyl transferase subunit alpha: Sdel_1834; acetyl-CoA carboxylase carboxyl transferase subunit beta: Sdel_0532; acetyl-CoA carboxylase biotin carboxyl carrier protein: Sdel_2199.
- Succinate <=> Succinyl-CoA. ATP + Succinate + CoA <=> ADP + Orthophosphate + Succinyl-CoA (R00405, EC 6.2.1.5). Catalysed by succinyl-CoA synthetase alpha subunit: Sdel_1086; succinyl-CoA synthetase beta subunit: Sdel_1087.
- 2-Hydroxybutanoic acid <=> 2-Oxobutanoate. 2-Hydroxybutanoic acid + NAD+ <=> 2-Oxobutanoate + NADH + H+ (R01000, EC 1.1.1.27). Catalysed by L-lactate dehydrogenase: Sdel_0325.

[Compounds on the reference map, across all species]
Acetyl-CoA; Oxaloacetate; Succinate; Thiamin diphosphate; Malonyl-CoA; Succinyl-CoA; beta-Alanine; Propanoyl-CoA; 2-Oxobutanoate; Glycerone phosphate; Propanoate; (S)-Lactate; 3-Oxopropanoate; (S)-Lactaldehyde; Propanal; Acrylic acid; Methylglyoxal; Propane-1,2-diol; (S)-Methylmalonyl-CoA; Propynoate; Lactoyl-CoA; Propenoyl-CoA; 3-Hydroxypropanoate; (R)-Methylmalonyl-CoA; Methylmalonate; 2-Methylcitrate; beta-Alanyl-CoA; Propanoyl phosphate; (Z)-But-2-ene-1,2,3-tricarboxylate; (2S,3R)-3-Hydroxybutane-1,2,3-tricarboxylate; Hydroxyacetone; 3-Hydroxypropionyl-CoA; Propane-1-ol; Propionyladenylate; 2-Hydroxybutanoic acid; 3-Oxopropionyl-CoA; (S)-Methylmalonate semialdehyde; Enzyme N6-(lipoyl)lysine; Enzyme N6-(dihydrolipoyl)lysine; 2-(alpha-Hydroxypropyl)thiamine diphosphate; Enzyme N6-(S-propyldihydrolipoyl)lysine; 2-Methyl-trans-aconitate

[Related pathways]
- Glycolysis / Gluconeogenesis; Citrate cycle (TCA cycle); Glycine, serine and threonine metabolism; Cysteine and methionine metabolism; Valine, leucine and isoleucine degradation; beta-Alanine metabolism; Pyruvate metabolism; C5-Branched dibasic acid metabolism; Pantothenate and CoA biosynthesis
